Organism: Cystobacter ferrugineus. Proteins placed by automatic annotation (unreviewed entries).

Sub-pathway: 3-deoxy-D-manno-octulosonate from D-ribulose 5-phosphate
Step 2 of 3: 3-deoxy-8-phosphooctulonate synthase (EC 2.5.1.55). Genes: BON30_27815 (A0A1L9B5K0)
  D-arabinose 5-phosphate + phosphoenolpyruvate + H2O = 3-deoxy-alpha-D-manno-2-octulosonate-8-phosphate + phosphate [RHEA:14053]

Pathway: 3-deoxy-D-manno-octulosonate biosynthesis (carbohydrate biosynthesis) in Cystobacter ferrugineus.
